EMBL GEMs Mycobacterium fragae DSM 45731: Cofactor and Prosthetic Group Biosynthesis
Organism: Mycobacterium fragae DSM 45731
114 reactions and 98 genes.
The model file names no subsystems; reactions are grouped by the subsystem or pathway that their identifiers have in BiGG, VMH, KEGG or MetaCyc, so a group may be only a fragment of its pathway.

1. 4-amino-4-deoxychorismate synthase (ADCS), EC 2.6.1.85
   Chorismate + L-Glutamine -> 4-amino-4-deoxychorismate + L-Glutamate  (cytosol)
   Genes: WP_085195022.1 and WP_085199178.1

2. 4-aminobenzoate synthase (ADCL), EC 4.1.3.38
   4-amino-4-deoxychorismate -> 4-Aminobenzoate + H+ + Pyruvate  (cytosol)
   Genes: WP_085199042.1

3. Dihydropteroate synthase (DHPS2), EC 2.5.1.15
   4-Aminobenzoate + 6-hydroxymethyl-dihydropterin pyrophosphate -> Dihydropteroate + Diphosphate  (cytosol)
   Genes: WP_085193984.1 or WP_085198687.1

4. Dihydrofolate synthase (DHFS), EC 6.3.2.17
   ATP + Dihydropteroate + L-Glutamate -> ADP + 7,8-Dihydrofolate + H+ + Phosphate  (cytosol)
   Genes: WP_085199547.1

5. Dihydrofolate reductase (DHFR), EC 1.5.1.3
   7,8-Dihydrofolate + H+ + Nicotinamide adenine dinucleotide phosphate - reduced <-> Nicotinamide adenine dinucleotide phosphate + 5,6,7,8-Tetrahydrofolate  (cytosol)
   Genes: WP_085196274.1

6. 1-deoxy-D-xylulose 5-phosphate synthase (DXPS), EC 2.2.1.7
   Glyceraldehyde 3-phosphate + H+ + Pyruvate -> CO2 + 1-deoxy-D-xylulose 5-phosphate  (cytosol)
   Genes: WP_085194528.1

7. 1-deoxy-D-xylulose reductoisomerase (DXPRIi), EC 1.1.1.267
   1-deoxy-D-xylulose 5-phosphate + H+ + Nicotinamide adenine dinucleotide phosphate - reduced -> 2-C-methyl-D-erythritol 4-phosphate + Nicotinamide adenine dinucleotide phosphate  (cytosol)
   Genes: WP_085196624.1

8. 2-C-methyl-D-erythritol 4-phosphate cytidylyltransferase (MEPCT), EC 2.7.7.60
   2-C-methyl-D-erythritol 4-phosphate + CTP + H+ -> 4-(cytidine 5'-diphospho)-2-C-methyl-D-erythritol + Diphosphate  (cytosol)
   Genes: WP_085198710.1

9. 4-(cytidine 5'-diphospho)-2-C-methyl-D-erythritol kinase (CDPMEK), EC 2.7.1.148
   4-(cytidine 5'-diphospho)-2-C-methyl-D-erythritol + ATP -> 2-phospho-4-(cytidine 5'-diphospho)-2-C-methyl-D-erythritol + ADP + H+  (cytosol)
   Genes: WP_085195034.1

10. 2-C-methyl-D-erythritol 2,4-cyclodiphosphate synthase (MECDPS), EC 4.6.1.12
   2-phospho-4-(cytidine 5'-diphospho)-2-C-methyl-D-erythritol -> 2-C-methyl-D-erythritol 2,4-cyclodiphosphate + CMP  (cytosol)
   Genes: WP_085198711.1

11. 2C-methyl-D-erythritol 2,4 cyclodiphosphate dehydratase (MECDPDH2)
   2-C-methyl-D-erythritol 2,4-cyclodiphosphate + Nicotinamide adenine dinucleotide - reduced -> 1-hydroxy-2-methyl-2-(E)-butenyl 4-diphosphate + H2O + Nicotinamide adenine dinucleotide  (cytosol)
   Genes: WP_085196622.1

12. 1-hydroxy-2-methyl-2-(E)-butenyl 4-diphosphate reductase (dmpp) (DMPPS), EC 1.17.1.2
   H+ + 1-hydroxy-2-methyl-2-(E)-butenyl 4-diphosphate + Nicotinamide adenine dinucleotide - reduced -> Dimethylallyl diphosphate + H2O + Nicotinamide adenine dinucleotide  (cytosol)
   Genes: WP_085193547.1 or WP_085197150.1

13. Dimethylallyltranstransferase (DMATT), EC 2.5.1.1
   Dimethylallyl diphosphate + Isopentenyl diphosphate -> Geranyl diphosphate + Diphosphate  (cytosol)
   Genes: WP_085200089.1

14. Geranyltranstransferase (GRTT), EC 2.5.1.10
   Geranyl diphosphate + Isopentenyl diphosphate -> Farnesyl diphosphate + Diphosphate  (cytosol)
   Genes: WP_085193503.1 or WP_085200089.1

15. Octaprenyl pyrophosphate synthase (OCTDPS), EC 2.5.1.90
   Farnesyl diphosphate + 5 Isopentenyl diphosphate -> All-trans-Octaprenyl diphosphate + 5 Diphosphate  (cytosol)
   Genes: WP_085197489.1 or WP_085200089.1

16. 1,4-dihydroxy-2-naphthoate octaprenyltransferase (DHNAOT)
   1,4-Dihydroxy-2-naphthoate + All-trans-Octaprenyl diphosphate -> 2-Demethylmenaquinone 8 + CO2 + H+ + Diphosphate  (cytosol)
   Genes: WP_085197554.1

17. S-adenosylmethione:2-demethylmenaquinone methyltransferase (AMMQT8_2)
   2-Demethylmenaquinone 8 + S-Adenosyl-L-methionine -> S-Adenosyl-L-homocysteine + H+ + Menaquinone 8  (cytosol)
   Genes: WP_085196845.1 or WP_085198100.1

18. 1,4-dihydroxy-2-naphthoate octaprenyltransferase (DHNAOT4), EC 2.5.1.74
   1,4-Dihydroxy-2-naphthoate + H+ + All-trans-Octaprenyl diphosphate -> 2-Demethylmenaquinol 8 + CO2 + Diphosphate  (cytosol)
   Genes: WP_085197683.1

19. 1-hydroxy-2-methyl-2-(E)-butenyl 4-diphosphate reductase (ipdp) (IPDPS), EC 1.17.1.2
   H+ + 1-hydroxy-2-methyl-2-(E)-butenyl 4-diphosphate + Nicotinamide adenine dinucleotide - reduced -> H2O + Isopentenyl diphosphate + Nicotinamide adenine dinucleotide  (cytosol)
   Genes: WP_085193547.1 or WP_085197150.1

20. Pyridoxine 5'-phosphate synthase (PDX5PS)
   1-deoxy-D-xylulose 5-phosphate + Nicotinamide adenine dinucleotide + O-Phospho-4-hydroxy-L-threonine -> CO2 + H+ + 2 H2O + Nicotinamide adenine dinucleotide - reduced + Pyridoxine 5'-phosphate + Phosphate  (cytosol)

21. Pyridoxine 5'-phosphate oxidase (PDX5POi), EC 1.4.3.5
   O2 + Pyridoxine 5'-phosphate -> Hydrogen peroxide + Pyridoxal 5'-phosphate  (cytosol)
   Genes: WP_085194787.1 or WP_085198366.1

22. D-alanine transaminase (ALATA_D2)
   D-Alanine + Pyridoxal 5'-phosphate -> Pyridoxamine 5'-phosphate + Pyruvate  (cytosol)
   Genes: WP_085193513.1

23. Hypothetical enyme (HYPOE), EC 3.1.3.74
   H2O + Pyridoxamine 5'-phosphate -> Phosphate + Pyridoxamine  (cytosol)

24. Pyridoxamine 5'-phosphate oxidase (PYAM5PO), EC 1.4.3.5
   H2O + O2 + Pyridoxamine 5'-phosphate -> Hydrogen peroxide + Ammonium + Pyridoxal 5'-phosphate  (cytosol)
   Genes: WP_085194787.1 or WP_085198366.1

25. Alanine transaminase (ALATA_L2)
   L-Alanine + Pyridoxal 5'-phosphate -> Pyridoxamine 5'-phosphate + Pyruvate  (cytosol)
   Genes: WP_085193513.1

26. Pyridoxal 5-phosphate phosphatase (PYDXPP), EC 3.1.3.74
   H2O + Pyridoxal 5'-phosphate -> Phosphate + Pyridoxal  (cytosol)
   Genes: WP_085196792.1

27. Pyridoxal kinase (PYDXK), EC 2.7.1.35
   ATP + Pyridoxal -> ADP + H+ + Pyridoxal 5'-phosphate  (cytosol)

28. Pyridoxine 5-phosphate phosphatase (PDXPP), EC 3.1.3.74
   H2O + Pyridoxine 5'-phosphate -> Phosphate + Pyridoxine  (cytosol)
   Genes: WP_085196792.1

29. Thiazole phosphate synthesis (THZPSN)
   ATP + L-Cysteine + 1-deoxy-D-xylulose 5-phosphate + L-Tyrosine -> 4-Methyl-5-(2-phosphoethyl)-thiazole + L-Alanine + AMP + CO2 + H+ + H2O + Diphosphate + 4-Hydroxy-benzyl alcohol  (cytosol)
   Genes: WP_085197799.1 or WP_085197803.1

30. Thiamine-phosphate diphosphorylase (TMPPP), EC 2.5.1.3
   2-Methyl-4-amino-5-hydroxymethylpyrimidine diphosphate + 4-Methyl-5-(2-phosphoethyl)-thiazole + H+ -> Diphosphate + Thiamin monophosphate  (cytosol)
   Genes: WP_085197805.1

31. Thiamine-phosphate kinase (TMPK), EC 2.7.4.16
   ATP + Thiamin monophosphate -> ADP + Thiamine diphosphate  (cytosol)
   Genes: WP_085196564.1

32. 2-oxoglutarate decarboxylase (OXGDC2), EC 4.1.1.71
   2-Oxoglutarate + H+ + Thiamine diphosphate -> CO2 + Succinate semialdehyde-thiamin diphosphate anion  (cytosol)
   Genes: WP_085197505.1

33. 2-succinyl-6-hydroxy-2,4-cyclohexadiene 1-carboxylate synthase (SHCHCS2)
   Isochorismate + Succinate semialdehyde-thiamin diphosphate anion -> 2-Succinyl-6-hydroxy-2,4-cyclohexadiene-1-carboxylate + Pyruvate + Thiamine diphosphate  (cytosol)
   Genes: WP_085197505.1

34. O-succinylbenzoate-CoA synthase (SUCBZS), EC 4.2.1.113
   2-Succinyl-6-hydroxy-2,4-cyclohexadiene-1-carboxylate -> H2O + O-Succinylbenzoate  (cytosol)
   Genes: WP_085197516.1

35. O-succinylbenzoate-CoA ligase (SUCBZL), EC 6.2.1.26
   ATP + Coenzyme A + O-Succinylbenzoate -> AMP + Diphosphate + O-Succinylbenzoyl-CoA  (cytosol)
   Genes: WP_085198051.1 or WP_085199386.1

36. Naphthoate synthase (NPHS), EC 4.1.3.36
   O-Succinylbenzoyl-CoA -> Coenzyme A + 1,4-Dihydroxy-2-naphthoate  (cytosol)
   Genes: WP_085194997.1 or WP_085195377.1 or WP_085197526.1

37. Gamma-glutamylcysteine synthetase (GLUCYS), EC 6.3.2.2
   ATP + L-Cysteine + L-Glutamate -> ADP + Gamma-L-Glutamyl-L-cysteine + H+ + Phosphate  (cytosol)
   Genes: WP_085194086.1

38. Glutathione synthetase (GTHS), EC 6.3.2.3
   ATP + Gamma-L-Glutamyl-L-cysteine + Glycine -> ADP + Reduced glutathione + H+ + Phosphate  (cytosol)

39. Glutathione oxidoreductase (GTHOr), EC 1.8.1.7
   Oxidized glutathione + H+ + Nicotinamide adenine dinucleotide phosphate - reduced <-> 2 Reduced glutathione + Nicotinamide adenine dinucleotide phosphate  (cytosol)
   Genes: WP_085196612.1

40. Glutamyl-tRNA synthetase (GLUTRS), EC 6.1.1.24
   ATP + L-Glutamate + TRNA (Glu) -> AMP + L-Glutamyl-tRNA(Glu) + Diphosphate  (cytosol)

41. Glutamyl-tRNA reductase (GLUTRR), EC 1.2.1.70
   L-Glutamyl-tRNA(Glu) + H+ + Nicotinamide adenine dinucleotide phosphate - reduced -> L-Glutamate 1-semialdehyde + Nicotinamide adenine dinucleotide phosphate + TRNA (Glu)  (cytosol)
   Genes: WP_085197589.1

42. Glutamate-1-semialdehyde aminotransferase (G1SAT), EC 5.4.3.8
   L-Glutamate 1-semialdehyde <-> 5-Amino-4-oxopentanoate  (cytosol)
   Genes: WP_085197567.1

43. Porphobilinogen synthase (PPBNGS), EC 4.2.1.24
   2 5-Amino-4-oxopentanoate -> H+ + 2 H2O + Porphobilinogen  (cytosol)
   Genes: WP_085197585.1

44. Hydroxymethylbilane synthase (HMBS), EC 4.3.1.8
   H2O + 4 Porphobilinogen -> Hydroxymethylbilane + 4 Ammonium  (cytosol)
   Genes: WP_085198068.1

45. Uroporphyrinogen-III synthase (UPP3S), EC 4.2.1.75
   Hydroxymethylbilane -> H2O + Uroporphyrinogen III  (cytosol)
   Genes: WP_085197587.1

46. Uroporphyrinogen methyltransferase (UPP3MT), EC 2.1.1.107
   2 S-Adenosyl-L-methionine + Uroporphyrinogen III -> 2 S-Adenosyl-L-homocysteine + Dihydrosirohydrochlorin + H+  (cytosol)
   Genes: WP_085196370.1

47. Sirohydrochlorin dehydrogenase (NAD) (SHCHD2), EC 1.3.1.76
   Dihydrosirohydrochlorin + Nicotinamide adenine dinucleotide -> H+ + Nicotinamide adenine dinucleotide - reduced + Sirohydrochlorin  (cytosol)
   Genes: WP_085196370.1

48. Sirohydrochlorin ferrochelatase (SHCHF), EC 4.99.1.4
   Fe2+ + Sirohydrochlorin -> 3 H+ + Siroheme  (cytosol)
   Genes: WP_085196370.1

49. SHCHD3
   Dihydrosirohydrochlorin + Nicotinamide adenine dinucleotide -> H+ + Nicotinamide adenine dinucleotide - reduced + Sirohydrochlorin 2  (cytosol)
   Genes: WP_085196370.1

50. Uroporphyrinogen decarboxylase (uroporphyrinogen III) (UPPDC1), EC 4.1.1.37
   4 H+ + Uroporphyrinogen III -> 4 CO2 + Coproporphyrinogen III  (cytosol)
   Genes: WP_085194515.1

51. Coproporphyrinogen oxidase (O2 required) (CPPPGO), EC 1.3.3.3
   Coproporphyrinogen III + 2 H+ + O2 -> 2 CO2 + 2 H2O + Protoporphyrinogen IX  (cytosol)
   Genes: WP_085199629.1

52. Protoporphyrinogen oxidase (aerobic) (PPPGO), EC 1.3.3.4
   1.5 O2 + Protoporphyrinogen IX -> 3 H2O + Protoporphyrin  (cytosol)
   Genes: WP_085194513.1

53. Ferrochelatase (FCLT), EC 4.99.1.1
   Fe2+ + Protoporphyrin -> 2 H+ + Protoheme  (cytosol)
   Genes: WP_085196694.1

54. O-Phospho-4-hydroxy-L-threonine:2-oxoglutarate aminotransferase (OHPBAT), EC 2.6.1.52
   L-Glutamate + 2-Oxo-3-hydroxy-4-phosphobutanoate <-> 2-Oxoglutarate + O-Phospho-4-hydroxy-L-threonine  (cytosol)
   Genes: WP_085195117.1

55. 4-Hydroxy-L-threonine synthase (4HTHRS), EC 4.2.3.1
   H2O + O-Phospho-4-hydroxy-L-threonine -> 4-Hydroxy-L-threonine + Phosphate  (cytosol)
   Genes: WP_085193897.1

56. 4-Hydroxy-L-threonine kinase (4HTHRK), EC 2.7.1
   4-Hydroxy-L-threonine + ATP -> ADP + H+ + O-Phospho-4-hydroxy-L-threonine  (cytosol)

57. Aspartate 1-decarboxylase (ASP1DC), EC 4.1.1.15
   L-Aspartate + H+ -> Beta-Alanine + CO2  (cytosol)
   Genes: WP_085198693.1

58. Pantothenate synthase (PANTS), EC 6.3.2.1
   Beta-Alanine + ATP + (R)-Pantoate -> AMP + H+ + (R)-Pantothenate + Diphosphate  (cytosol)
   Genes: WP_085198692.1

59. Pantothenate kinase (PNTK), EC 2.7.1.33
   ATP + (R)-Pantothenate -> D-4'-Phosphopantothenate + ADP + H+  (cytosol)
   Genes: WP_085193509.1 or WP_085198694.1

60. Phosphopantothenate-cysteine ligase (PPNCL2), EC 6.3.2.5
   D-4'-Phosphopantothenate + CTP + L-Cysteine -> N-((R)-4-Phosphopantothenoyl)-L-cysteine + CMP + H+ + Diphosphate  (cytosol)
   Genes: WP_085194225.1

61. Phosphopantothenoylcysteine decarboxylase (PPCDC), EC 4.1.1.36
   N-((R)-4-Phosphopantothenoyl)-L-cysteine + H+ -> CO2 + Pantetheine 4'-phosphate  (cytosol)
   Genes: WP_085194225.1

62. Pantetheine-phosphate adenylyltransferase (PTPATi), EC 2.7.7.3
   ATP + H+ + Pantetheine 4'-phosphate -> Dephospho-CoA + Diphosphate  (cytosol)
   Genes: WP_085196537.1

63. Dephospho-CoA kinase (DPCOAK), EC 2.7.1.24
   ATP + Dephospho-CoA -> ADP + Coenzyme A + H+  (cytosol)
   Genes: WP_085197152.1

64. L-aspartate oxidase (ASPO5), EC 1.5.99
   L-Aspartate + Fumarate -> H+ + Iminoaspartate + Succinate  (cytosol)
   Genes: WP_085200274.1

65. Quinolinate synthase (QULNS), EC 2.5.1.72
   Dihydroxyacetone phosphate + Iminoaspartate -> 2 H2O + Phosphate + Quinolinate  (cytosol)
   Genes: WP_085200273.1

66. Nicotinate-nucleotide diphosphorylase (carboxylating) (NNDPR), EC 2.4.2.19
   2 H+ + 5-Phospho-alpha-D-ribose 1-diphosphate + Quinolinate -> CO2 + Nicotinate D-ribonucleotide + Diphosphate  (cytosol)
   Genes: WP_085200301.1

67. Biotin synthase (ala-L producing) (BTS2)
   L-Cysteine + Dethiobiotin -> L-Alanine + Biotin + 2 H+  (cytosol)
   Genes: WP_085200268.1

68. Biotin synthase (BTS3r), EC 2.8.1.6
   Dethiobiotin + 2 Sulfur <-> Biotin + Hydrogen sulfide  (cytosol)
   Genes: WP_085200268.1

69. Cobinamide adenyltransferase (CBIAT), EC 2.5.1.17
   ATP + Cobinamide + H+ <-> Adenosyl cobinamide + Inorganic triphosphate  (cytosol)
   Genes: WP_085196373.1

70. Cob(I)alamin adenosyltransferase (CBLAT), EC 2.5.1.17
   ATP + Cob(I)alamin + H+ <-> Adenosylcobalamin + Inorganic triphosphate  (cytosol)
   Genes: WP_085196373.1

71. Cobinamide adenyltransferase (CBIAT_DELETE)
   ATP + Cobinamide + H2O -> Adenosyl cobinamide + Phosphate + Diphosphate  (cytosol)

72. Cob(I)alamin adenosyltransferase (CBLAT_DELETE), EC 2.5.1.17
   ATP + Cob(I)alamin + H2O -> Adenosylcobalamin + Phosphate + Diphosphate  (cytosol)

73. Cyclic pyranopterin monophosphate synthase (CPMPS), EC 4.1.99.18
   GTP + H2O -> Cyclic pyranopterin monophosphate + Diphosphate  (cytosol)
   Genes: (WP_085194748.1 and WP_085194756.1) or (WP_085194748.1 and WP_085197277.1)

74. Molybdopterin synthase (MPTS)
   Cyclic pyranopterin monophosphate + Cu2+ + 2 MoaD Protein with thiocarboxylate -> 5 H+ + 2 MoaD Protein with carboxylate + Molybdopterin  (cytosol)

75. Molybdopterin synthase sulfurylase (MPTSS)
   ATP + H+ + MoaD Protein with carboxylate -> MoaD Protein with bound AMP + Diphosphate  (cytosol)

76. MoaD sulfuration (nadh, assumed) (MOADSUx)
   IscS with bound sulfur + MoaD Protein with bound AMP + Nicotinamide adenine dinucleotide - reduced -> AMP + IscS sulfur acceptor protein + MoaD Protein with thiocarboxylate + Nicotinamide adenine dinucleotide  (cytosol)

77. ISC Cysteine desulfuration (ICYSDS)
   L-Cysteine + IscS sulfur acceptor protein -> L-Alanine + IscS with bound sulfur  (cytosol)
   Genes: WP_085193226.1

78. Molybdopterin adenylyltransferase (MPTAT), EC 2.7.7.75
   ATP + H+ + Molybdopterin -> Adenylated molybdopterin + Diphosphate  (cytosol)
   Genes: WP_085195109.1

79. Molybdenum cofactor synthase (MOCOS)
   2 H+ + Molybdate + Adenylated molybdopterin -> AMP + Cu2+ + H2O + Molybdenum cofactor  (cytosol)
   Genes: WP_085194981.1 or WP_085197746.1

80. Molybdopterin guanine dinucleotide synthase (MOGDS)
   GTP + H+ + Molybdenum cofactor -> Molybdopterin guanine dinucleotide + Diphosphate  (cytosol)
   Genes: WP_085199542.1

81. 3,4-Dihydroxy-2-butanone-4-phosphate synthase (DB4PS), EC 4.1.99.12
   D-Ribulose 5-phosphate -> 3,4-dihydroxy-2-butanone 4-phosphate + Formate + H+  (cytosol)

82. Riboflavin synthase (RBFSa), EC 2.5.1.78
   4-(1-D-Ribitylamino)-5-aminouracil + 3,4-dihydroxy-2-butanone 4-phosphate -> 6,7-Dimethyl-8-(1-D-ribityl)lumazine + 2 H2O + Phosphate  (cytosol)
   Genes: WP_085194192.1 and WP_085194578.1

83. Riboflavin synthase (RBFSb), EC 2.5.1.9
   2 6,7-Dimethyl-8-(1-D-ribityl)lumazine -> 4-(1-D-Ribitylamino)-5-aminouracil + Riboflavin  (cytosol)
   Genes: WP_085194192.1 and WP_085194578.1

84. Riboflavin kinase (RBFK), EC 2.7.1.26
   ATP + Riboflavin -> ADP + FMN + H+  (cytosol)
   Genes: WP_085196320.1

85. FMN adenylyltransferase (FMNAT), EC 2.7.7.2
   ATP + FMN + H+ -> Flavin adenine dinucleotide oxidized + Diphosphate  (cytosol)
   Genes: WP_085196320.1

86. FMN reductase (FMNRx), EC 1.5.1.42
   FMN + H+ + Nicotinamide adenine dinucleotide - reduced -> Reduced FMN + Nicotinamide adenine dinucleotide  (cytosol)
   Genes: WP_085193674.1 or WP_085195129.1

87. FMN reductase (FMNRx2), EC 1.5.1.39
   FMN + H+ + Nicotinamide adenine dinucleotide phosphate - reduced -> Reduced FMN + Nicotinamide adenine dinucleotide phosphate  (cytosol)
   Genes: WP_085195129.1

88. Erythrose 4-phosphate dehydrogenase (E4PD), EC 1.2.1.72
   D-Erythrose 4-phosphate + H2O + Nicotinamide adenine dinucleotide <-> 4-Phospho-D-erythronate + 2 H+ + Nicotinamide adenine dinucleotide - reduced  (cytosol)

89. Erythronate 4-phosphate (4per) dehydrogenase (PERD), EC 1.1.1.290
   4-Phospho-D-erythronate + Nicotinamide adenine dinucleotide <-> H+ + Nicotinamide adenine dinucleotide - reduced + 2-Oxo-3-hydroxy-4-phosphobutanoate  (cytosol)

90. FAD reductase (FADRx), EC 1.5.1.45
   Flavin adenine dinucleotide oxidized + H+ + Nicotinamide adenine dinucleotide - reduced -> Flavin adenine dinucleotide reduced + Nicotinamide adenine dinucleotide  (cytosol)
   Genes: WP_085198726.1

91. GDP diphosphokinase (GDPDPK), EC 2.7.6.5
   ATP + GDP -> AMP + H+ + Guanosine 3',5'-bis(diphosphate)  (cytosol)

92. Guanosine-3',5'-bis(diphosphate) 3'-diphosphatase (PPGPPDP), EC 3.1.7.2
   H2O + Guanosine 3',5'-bis(diphosphate) -> GDP + Diphosphate  (cytosol)
   Genes: WP_085195052.1

93. GTP cyclohydrolase I (GTPCI), EC 3.5.4.16
   GTP + H2O -> 2-Amino-4-hydroxy-6-(erythro-1,2,3-trihydroxypropyl)dihydropteridine triphosphate + Formate + H+  (cytosol)
   Genes: WP_085198686.1

94. Dihydroneopterin triphosphate pyrophosphatase (DNTPPA), EC 3.6.1.67
   2-Amino-4-hydroxy-6-(erythro-1,2,3-trihydroxypropyl)dihydropteridine triphosphate + H2O -> Dihydroneopterin monophosphate + H+ + Diphosphate  (cytosol)
   Genes: WP_085195870.1

95. Dihydroneopterin monophosphate dephosphorylase (DNMPPA), EC 3.6.1.-
   Dihydroneopterin monophosphate + H2O -> Dihydroneopterin + Phosphate  (cytosol)
   Genes: WP_085195870.1 or WP_085199821.1

96. Dihydroneopterin aldolase reversible (DHNPA2r), EC 4.1.2.25
   Dihydroneopterin <-> 6-hydroxymethyl dihydropterin + Glycolaldehyde  (cytosol)
   Genes: WP_085198688.1

97. 6-hydroxymethyl-dihydropterin pyrophosphokinase (HPPK2), EC 2.7.6.3
   6-hydroxymethyl dihydropterin + ATP -> 6-hydroxymethyl-dihydropterin pyrophosphate + AMP + H+  (cytosol)

98. GTP cyclohydrolase II (25drapp) (GTPCII2), EC 3.5.4.25
   GTP + 3 H2O -> 2,5-Diamino-6-(ribosylamino)-4-(3H)-pyrimidinone 5'-phosphate + Formate + 2 H+ + Diphosphate  (cytosol)

99. Diaminohydroxyphosphoribosylaminopryrimidine deaminase (25drapp) (DHPPDA2), EC 3.5.4.26
   2,5-Diamino-6-(ribosylamino)-4-(3H)-pyrimidinone 5'-phosphate + H+ + H2O -> 5-Amino-6-(5'-phosphoribosylamino)uracil + Ammonium  (cytosol)
   Genes: WP_085194202.1

100. 5-amino-6-(5-phosphoribosylamino)uracil reductase (APRAUR), EC 1.1.1.193
   5-Amino-6-(5'-phosphoribosylamino)uracil + H+ + Nicotinamide adenine dinucleotide phosphate - reduced -> 5-Amino-6-(5'-phosphoribitylamino)uracil + Nicotinamide adenine dinucleotide phosphate  (cytosol)
   Genes: WP_085194501.1

101. Pyrimidine phosphatase (PMDPHT), EC 3.1.3.-
   5-Amino-6-(5'-phosphoribitylamino)uracil + H2O -> 4-(1-D-Ribitylamino)-5-aminouracil + Phosphate  (cytosol)

102. GTP diphosphokinase (GTPDPK), EC 2.7.6.5
   ATP + GTP -> AMP + Guanosine 3'-diphosphate 5'-triphosphate + H+  (cytosol)
   Genes: WP_085194608.1

103. Guanosine 3'-diphosphate 5'-triphosphate 3'-diphosphatase (GDPTPDP), EC 3.1.7.2
   Guanosine 3'-diphosphate 5'-triphosphate + H2O -> GTP + Diphosphate  (cytosol)
   Genes: WP_085195052.1

104. Hydroxymethylpyrimidine kinase (ATP) (HMPK1), EC 2.7.1.49
   4-Amino-5-hydroxymethyl-2-methylpyrimidine + ATP -> 4-Amino-2-methyl-5-phosphomethylpyrimidine + ADP + H+  (cytosol)
   Genes: WP_085197780.1

105. Phosphomethylpyrimidine kinase (PMPK), EC 2.7.4.7
   4-Amino-2-methyl-5-phosphomethylpyrimidine + ATP -> 2-Methyl-4-amino-5-hydroxymethylpyrimidine diphosphate + ADP  (cytosol)
   Genes: WP_085197780.1

106. Isochorismate synthase (ICHORS), EC 5.4.4.2
   Chorismate <-> Isochorismate  (cytosol)
   Genes: WP_085200197.1

107. 3-methyl-2-oxobutanoate hydroxymethyltransferase (MOHMT), EC 2.1.2.11
   3-Methyl-2-oxobutanoate + H2O + 5,10-Methylenetetrahydrofolate -> 2-Dehydropantoate + 5,6,7,8-Tetrahydrofolate  (cytosol)
   Genes: WP_085200078.1

108. 2-dehydropantoate 2-reductase (DPR), EC 1.1.1.169
   2-Dehydropantoate + H+ + Nicotinamide adenine dinucleotide phosphate - reduced -> Nicotinamide adenine dinucleotide phosphate + (R)-Pantoate  (cytosol)
   Genes: WP_085194012.1 or WP_085194320.1

109. NAD diphosphatase (NADDP), EC 3.6.1.9
   H2O + Nicotinamide adenine dinucleotide -> AMP + 2 H+ + NMN  (cytosol)
   Genes: WP_085193214.1 or WP_085195844.1

110. NMN nucleosidase (NMNN), EC 3.2.2.14
   H2O + NMN -> H+ + Nicotinamide + Alpha-D-Ribose 5-phosphate  (cytosol)

111. Nicotinamidase (NNAM), EC 3.5.1.19
   H2O + Nicotinamide -> Nicotinate + Ammonium  (cytosol)
   Genes: WP_085199256.1 or WP_085199316.1 or WP_085199923.1

112. Nicotinic acid mononucleotide pyrophosphorylase (NAMNPP), EC 6.3.4.21
   ATP + H2O + Nicotinate + 5-Phospho-alpha-D-ribose 1-diphosphate -> ADP + Nicotinate D-ribonucleotide + Phosphate + Diphosphate  (cytosol)
   Genes: WP_085195228.1

113. NAD kinase (NADK), EC 2.7.1.23
   ATP + Nicotinamide adenine dinucleotide -> ADP + H+ + Nicotinamide adenine dinucleotide phosphate  (cytosol)
   Genes: WP_085196903.1

114. Ribosylnicotinamide kinase (RNMK), EC 2.7.1.22
   ATP + N Ribosylnicotinamide C11H15N2O5 -> ADP + H+ + NMN  (cytosol)
   Genes: WP_085194219.1

Genes: WP_085193897.1, WP_085199042.1, WP_085195022.1, WP_085199178.1, WP_085193513.1, WP_085196845.1, WP_085198100.1, WP_085194501.1, WP_085198693.1, WP_085200274.1, WP_085200268.1, WP_085196373.1, WP_085195034.1, WP_085194748.1, WP_085194756.1, WP_085197277.1, WP_085199629.1, WP_085196274.1, WP_085199547.1, WP_085197554.1, WP_085197683.1, WP_085198688.1, WP_085194202.1, WP_085193984.1, WP_085198687.1, WP_085200089.1, WP_085193547.1, WP_085197150.1, WP_085195870.1, WP_085199821.1, WP_085197152.1, WP_085194012.1, WP_085194320.1, WP_085196624.1, WP_085194528.1, WP_085198726.1, WP_085196694.1, WP_085196320.1, WP_085193674.1, WP_085195129.1, WP_085197567.1, WP_085195052.1, WP_085194086.1, WP_085197589.1, WP_085193503.1, WP_085196612.1, WP_085198686.1, WP_085194608.1, WP_085198068.1, WP_085197780.1, WP_085200197.1, WP_085193226.1, WP_085196622.1, WP_085198711.1, WP_085198710.1, WP_085194981.1, WP_085197746.1, WP_085199542.1, WP_085200078.1, WP_085195109.1, WP_085193214.1, WP_085195844.1, WP_085196903.1, WP_085195228.1, WP_085199256.1, WP_085199316.1, WP_085199923.1, WP_085200301.1, WP_085194997.1, WP_085195377.1, WP_085197526.1, WP_085197489.1, WP_085195117.1, WP_085197505.1, WP_085198692.1, WP_085194787.1, WP_085198366.1, WP_085196792.1, WP_085193509.1, WP_085198694.1, WP_085197585.1, WP_085194225.1, WP_085194513.1, WP_085196537.1, WP_085200273.1, WP_085194192.1, WP_085194578.1, WP_085194219.1, WP_085196370.1, WP_085198051.1, WP_085199386.1, WP_085197516.1, WP_085197799.1, WP_085197803.1, WP_085196564.1, WP_085197805.1, WP_085197587.1, WP_085194515.1